TAF13: predicted functional interactions
Reactome functional interaction network. Organism: Homo sapiens.

TAF13 has a predicted functional interaction (classifier score) with GTF2A1L (0.90), MED10 (0.96), MED11 (0.96), MED14 (0.89), MED15 (0.91), MED16 (0.96), MED17 (0.89), MED18 (0.91), MED19 (0.93), MED20 (0.96), MED21 (0.89), MED22 (0.91), MED23 (0.91), MED26 (0.93), MED27 (0.91), MED28 (0.91), MED29 (0.91), MED31 (0.96), MED4 (0.96), MED6 (0.91), MED7 (0.91), MED8 (0.96), MED9 (0.91), TAF7L (0.93).